Pathway: Biotin metabolism - Treponema brennaborense
KEGG pathway tbe00780
Organism: Treponema brennaborense (Prokaryotes > Bacteria > Spirochaetota > Treponema)
Projected from a reference pathway through KEGG orthologs, so not all of it need apply to this organism.
Only part of this genome's gene assignments is listed here.
Class: Metabolism > Metabolism of cofactors and vitamins

Pimeloyl-ACP biosynthesis, BioC-BioH pathway, malonyl-ACP => pimeloyl-ACP (module M00572, partly present)
(1) Malonyl-[acyl-carrier protein] => Malonyl-[acp] methyl ester. Reaction R09543.
(2) Malonyl-[acp] methyl ester => 3-Ketoglutaryl-[acp] methyl ester. Malonyl-[acp] methyl ester + Malonyl-[acyl-carrier protein] <=> 3-Ketoglutaryl-[acp] methyl ester + CO2 + Acyl-carrier protein (R10115, EC 2.3.1.179). Catalysed by 3-oxoacyl-[acyl-carrier-protein] synthase II: Trebr_0697, Trebr_2153.
(3) 3-Ketoglutaryl-[acp] methyl ester => 3-Hydroxyglutaryl-[acp] methyl ester. 3-Ketoglutaryl-[acp] methyl ester + NADPH + H+ <=> 3-Hydroxyglutaryl-[acp] methyl ester + NADP+ (R10116, EC 1.1.1.100). Catalysed by 3-oxoacyl-[acyl-carrier protein] reductase: Trebr_0696, Trebr_1562.
(4) 3-Hydroxyglutaryl-[acp] methyl ester => Enoylglutaryl-[acp] methyl ester. 3-Hydroxyglutaryl-[acp] methyl ester <=> Enoylglutaryl-[acp] methyl ester + H2O (R10117, EC 4.2.1.59). Catalysed by 3-hydroxyacyl-[acyl-carrier-protein] dehydratase: Trebr_0698.
(5) Enoylglutaryl-[acp] methyl ester => Glutaryl-[acp] methyl ester. Reaction R10118.
(6) Glutaryl-[acp] methyl ester => 3-Ketopimeloyl-[acp] methyl ester. Glutaryl-[acp] methyl ester + Malonyl-[acyl-carrier protein] <=> 3-Ketopimeloyl-[acp] methyl ester + CO2 + Acyl-carrier protein (R10119, EC 2.3.1.179). Catalysed by 3-oxoacyl-[acyl-carrier-protein] synthase II: Trebr_0697, Trebr_2153.
(7) 3-Ketopimeloyl-[acp] methyl ester => 3-Hydroxypimeloyl-[acp] methyl ester. 3-Ketopimeloyl-[acp] methyl ester + NADPH + H+ <=> 3-Hydroxypimeloyl-[acp] methyl ester + NADP+ (R10120, EC 1.1.1.100). Catalysed by 3-oxoacyl-[acyl-carrier protein] reductase: Trebr_0696, Trebr_1562.
(8) 3-Hydroxypimeloyl-[acp] methyl ester => Enoylpimeloyl-[acp] methyl ester. 3-Hydroxypimeloyl-[acp] methyl ester <=> Enoylpimeloyl-[acp] methyl ester + H2O (R10121, EC 4.2.1.59). Catalysed by 3-hydroxyacyl-[acyl-carrier-protein] dehydratase: Trebr_0698.
(9) Enoylpimeloyl-[acp] methyl ester => Pimeloyl-[acyl-carrier protein] methyl ester. Reaction R10122.
(10) Pimeloyl-[acyl-carrier protein] methyl ester => Pimeloyl-[acyl-carrier protein]. Reaction R09725.

Further reactions
- Dethiobiotin => Biotin. Dethiobiotin + Sulfur donor + 2 S-Adenosyl-L-methionine + 2 e- + 2 H+ <=> Biotin + 2 L-Methionine + 2 5'-Deoxyadenosine (R01078, EC 2.8.1.6). Catalysed by biotin synthase: Trebr_0663.
